Protein biosynthesis > organelle machinery > mitochondrial ribosome > small ribosomal subunit proteome > component mtRPS9
Utricularia gibba, MapMan bin assignment (PLAZA 5.0)

Identifier: 17.7.1.2.7
Parent bin: Protein biosynthesis > organelle machinery > mitochondrial ribosome > small ribosomal subunit proteome

Genes assigned to this bin (1):
- unitig_0.g1076
